Serine biosynthesis in Polaribacter MED152

Genome GCF_000152945.2 (Bacteroidota); 4 of 4 orthologous groups present.

- SerA, Phosphoglycerate dehydrogenase (COG0111; EC 1.1.1.95): MED152_RS01495 (WP_015480076.1, 316 aa), MED152_RS08810 (WP_015481519.1, 312 aa), MED152_RS12560 (WP_015482271.1, 630 aa)
- SerC, Phosphoserine aminotransferase (COG1932; EC 2.6.1.52): MED152_RS01500 (WP_015480077.1, 354 aa)
- SerB, Phosphoserine phosphatase (COG0560; EC 3.1.3.3): MED152_RS05395 (WP_015480850.1, 1079 aa), MED152_RS12560 (WP_015482271.1, 630 aa)
- GlyA, Glycine/serine hydroxymethyltransferase (COG0112; EC 2.1.2.1): MED152_RS02945 (WP_015480366.1, 424 aa)
